putrescine biosynthesis II

Organism: Zea mays CML228
Source: MaizeGDB_E2P2_CML228 E2P2 pathway table (computationally predicted pathway/genome database)

Steps:
1. L-arginine + H+ => agmatine + CO2 (EC 4.1.1.19; ARGDECARBOX-RXN; location: periplasm (sensu Gram-negative Bacteria), cytosol)
   enzyme: arginine decarboxylase, encoded by Zm00022ab064940, Zm00022ab187440, Zm00022ab363780, Zm00022ab384090, Zm00022ab400120, Zm00022ab447550, Zm00022ab447560, Zm00022ab447570
2. H2O + agmatine => ammonium + N-carbamoylputrescine (EC 3.5.3.12; AGMATINE-DEIMINASE-RXN)
   enzyme: agmatine deiminase, encoded by Zm00022ab430850
3. 2 H+ + N-carbamoylputrescine + H2O => putrescine + CO2 + ammonium (EC 3.5.1.53; N-CARBAMOYLPUTRESCINE-AMIDASE-RXN)
   enzyme: N-carbamoylputrescine amidase, encoded by Zm00022ab246360

Genes (10): Zm00022ab064940, Zm00022ab187440, Zm00022ab363780, Zm00022ab384090, Zm00022ab400120, Zm00022ab447550, Zm00022ab447560, Zm00022ab447570, Zm00022ab430850, Zm00022ab246360

Identifier: PWY-43
Pathway class: Putrescine Biosynthesis
Part of: superpathway of polyamine biosynthesis II
Linked pathways: putrescine -> spermidine biosynthesis I
Evidence in the reference record: computational

Summary (from the reference record of this pathway):
General Information: The polyamines (the most common of which are putrescine, spermidine and spermine) are a group of positively charged organic polycations that are involved in many biological processes, including binding to nucleic acids, stabilizing membranes, and stimulating several enzymes. In plants, polyamines have been involved in senescence and morphogenesis [PMID 11537482]. Their specific molecular functions in vivo are however not yet fully understood. putrescine and spermidine are found in all life forms, and spermine is found mostly in eukaryotes. putrescine is formed from L-arginine by arginine decarboxylase (ADC) (this pathway or, putatively, via putrescine biosynthesis I). [Note: putrescine can also be formed directly from L-ornithine by ornithine decarboxylase (ODC; EC 4.1.1.7). However, it has been shown in the literature that Arabidopsis thaliana most likely lacks enzymes catalyzing reaction EC 4.1.1.17 [PMID 11576438] (but is present in other plant species).] There are two flavors of the ADC pathway. In both cases L-arginine is first converted to agmatine by a biosynthetic arginine decarboxylase. However, in enterobacteria and mycobacteria agmatine is converted directly to putrescine by the enzyme agmatinase (this pathway), while in higher plants, Pseudomonas spp., Aeromonas spp., and lactic bacteria, agmatine is first hydrolyzed by agmatine deiminase into N-carbamoylputrescine and ammonia, and putrescine is formed by removal of the ureido group from N-carbamoylputrescine by the enzyme N-carbamoylputrescine amidohydrolase (this pathway).
